Organism: Salibacterium salarium. Proteins placed by automatic annotation (unreviewed entries).

Sub-pathway: XMP from IMP
Step 1 of 1: IMP dehydrogenase (EC 1.1.1.205). Genes: guaB (D7Z54_30270, A0A3R9NZL2), guaB (D7Z54_29305, A0A428MUG6)
  IMP + NAD(+) + H2O = XMP + NADH + H(+) [RHEA:11708]

Pathway: XMP biosynthesis via de novo pathway (purine metabolism) in Salibacterium salarium.
